23S rRNA modification in Tunicatimonas pelagia NBRC 107804

Genome GCF_030506325.1 (Bacteroidota); 3 of 12 orthologous groups present.

- RlmL, 23S rRNA G2445 N2-methylase RlmL (COG0116; EC 2.1.1.173): P0M28_RS19940 (WP_302204534.1, 389 aa)
- RlmN, 23S rRNA A2503 and tRNA A37 adenine C2-methylase RlmN (COG0820; EC 2.1.1.192): P0M28_RS22780 (WP_302205392.1, 350 aa)
- RluA, 23S rRNA- or tRNA-specific pseudouridine synthase RluA (COG0564; EC 5.4.99.28;EC 5.4.99.29): P0M28_RS00235 (WP_302207319.1, 207 aa), P0M28_RS08670 (WP_302209413.1, 243 aa), P0M28_RS11485 (WP_302210044.1, 242 aa), P0M28_RS21245 (WP_302204938.1, 340 aa), P0M28_RS21935 (WP_302205121.1, 238 aa)
Not found in this genome: RlmE (COG0293), RlmF (COG3129), RlmH (COG1576), RlmJ (COG2961), RlmK (COG1092), RlmM (COG2933), RlhA (COG0826), MrnC (COG1939), YhaM (COG3481)
